Aminoacyl-tRNA biosynthesis - Alteromonas macleodii English Channel 673
KEGG pathway amg00970
Organism: Alteromonas macleodii English Channel 673 (Prokaryotes > Bacteria > other Gammaproteobacteria > Alteromonas)
Projected from a reference pathway through KEGG orthologs, so not all of it need apply to this organism.
Class: Genetic Information Processing > Translation

## Reactions
  L-Tyrosine => L-Tyrosyl-tRNA(Tyr). ATP + L-Tyrosine + tRNA(Tyr) <=> AMP + Diphosphate + L-Tyrosyl-tRNA(Tyr) (R02918, EC 6.1.1.1). Catalysed by tyrosyl-tRNA synthetase: AMEC673_15175.
  L-Alanine => L-Alanyl-tRNA. ATP + L-Alanine + tRNA(Ala) <=> AMP + Diphosphate + L-Alanyl-tRNA (R03038, EC 6.1.1.7). Catalysed by alanyl-tRNA synthetase: alaS (AMEC673_05145).
  L-Arginine => L-Arginyl-tRNA(Arg). ATP + L-Arginine + tRNA(Arg) <=> AMP + Diphosphate + L-Arginyl-tRNA(Arg) (R03646, EC 6.1.1.19). Catalysed by arginyl-tRNA synthetase: argS (AMEC673_05435).
  L-Asparagine => L-Asparaginyl-tRNA(Asn). ATP + L-Asparagine + tRNA(Asn) <=> AMP + Diphosphate + L-Asparaginyl-tRNA(Asn) (R03648, EC 6.1.1.22). Catalysed by asparaginyl-tRNA synthetase: asnC (AMEC673_06300).
  L-Cysteine => L-Cysteinyl-tRNA(Cys). ATP + L-Cysteine + tRNA(Cys) <=> AMP + Diphosphate + L-Cysteinyl-tRNA(Cys) (R03650, EC 6.1.1.16). Catalysed by cysteinyl-tRNA synthetase: cysS (AMEC673_11865).
  L-Glutamine => Glutaminyl-tRNA. ATP + L-Glutamine + tRNA(Gln) <=> AMP + Diphosphate + Glutaminyl-tRNA (R03652, EC 6.1.1.18). Catalysed by glutaminyl-tRNA synthetase: AMEC673_09515.
  Glycine => Glycyl-tRNA(Gly). ATP + Glycine + tRNA(Gly) <=> AMP + Diphosphate + Glycyl-tRNA(Gly) (R03654, EC 6.1.1.14). Catalysed by glycyl-tRNA synthetase alpha chain: glyQ (AMEC673_00045); glycyl-tRNA synthetase beta chain: glyS (AMEC673_00040).
  L-Histidine => L-Histidyl-tRNA(His). ATP + L-Histidine + tRNA(His) <=> AMP + Diphosphate + L-Histidyl-tRNA(His) (R03655, EC 6.1.1.21). Catalysed by histidyl-tRNA synthetase: hisS (AMEC673_13130).
  L-Isoleucine => L-Isoleucyl-tRNA(Ile). ATP + L-Isoleucine + tRNA(Ile) <=> AMP + Diphosphate + L-Isoleucyl-tRNA(Ile) (R03656, EC 6.1.1.5). Catalysed by isoleucyl-tRNA synthetase: AMEC673_12955.
  L-Leucine => L-Leucyl-tRNA. ATP + L-Leucine + tRNA(Leu) <=> AMP + Diphosphate + L-Leucyl-tRNA (R03657, EC 6.1.1.4). Catalysed by leucyl-tRNA synthetase: leuS (AMEC673_08705).
  L-Lysine => L-Lysyl-tRNA. ATP + L-Lysine + tRNA(Lys) <=> AMP + Diphosphate + L-Lysyl-tRNA (R03658, EC 6.1.1.6). Catalysed by lysyl-tRNA synthetase, class II: lysS (AMEC673_05540).
  L-Methionine => L-Methionyl-tRNA. ATP + L-Methionine + tRNA(Met) <=> AMP + Diphosphate + L-Methionyl-tRNA (R03659, EC 6.1.1.10). Catalysed by methionyl-tRNA synthetase: metG (AMEC673_11835).
  L-Methionyl-tRNA + 10-Formyltetrahydrofolate <=> Tetrahydrofolate + N-Formylmethionyl-tRNA (R03940, EC 2.1.2.9). Catalysed by methionyl-tRNA formyltransferase: AMEC673_00105.
  L-Phenylalanine => L-Phenylalanyl-tRNA(Phe). ATP + L-Phenylalanine + tRNA(Phe) <=> AMP + Diphosphate + L-Phenylalanyl-tRNA(Phe) (R03660, EC 6.1.1.20). Catalysed by phenylalanyl-tRNA synthetase alpha chain: AMEC673_07520; phenylalanyl-tRNA synthetase beta chain: pheT (AMEC673_07525).
  L-Proline => L-Prolyl-tRNA(Pro). ATP + L-Proline + tRNA(Pro) <=> AMP + Diphosphate + L-Prolyl-tRNA(Pro) (R03661, EC 6.1.1.15). Catalysed by prolyl-tRNA synthetase: AMEC673_13065.
  L-Serine => L-Seryl-tRNA(Ser). ATP + L-Serine + tRNA(Ser) <=> AMP + Diphosphate + L-Seryl-tRNA(Ser) (R03662, EC 6.1.1.11). Catalysed by seryl-tRNA synthetase: AMEC673_10350.
  L-Threonine => L-Threonyl-tRNA(Thr). ATP + L-Threonine + tRNA(Thr) <=> AMP + Diphosphate + L-Threonyl-tRNA(Thr) (R03663, EC 6.1.1.3). Catalysed by threonyl-tRNA synthetase: thrS (AMEC673_07360).
  L-Tryptophan => L-Tryptophanyl-tRNA(Trp). ATP + L-Tryptophan + tRNA(Trp) <=> AMP + Diphosphate + L-Tryptophanyl-tRNA(Trp) (R03664, EC 6.1.1.2). Catalysed by tryptophanyl-tRNA synthetase: AMEC673_01730.
  L-Valine => L-Valyl-tRNA(Val). ATP + L-Valine + tRNA(Val) <=> AMP + Diphosphate + L-Valyl-tRNA(Val) (R03665, EC 6.1.1.9). Catalysed by valyl-tRNA synthetase: valS (AMEC673_15385).
  L-Aspartate => L-Aspartyl-tRNA(Asp). tRNA(Asp) + L-Aspartate + ATP <=> L-Aspartyl-tRNA(Asp) + Diphosphate + AMP (R05577, EC 6.1.1.12). Catalysed by aspartyl-tRNA synthetase: aspS (AMEC673_06105).
  L-Glutamate => L-Glutamyl-tRNA(Glu). tRNA(Glu) + L-Glutamate + ATP <=> L-Glutamyl-tRNA(Glu) + Diphosphate + AMP (R05578, EC 6.1.1.17). Catalysed by glutamyl-tRNA synthetase: gltX (AMEC673_06435).
  L-Serine => L-Seryl-tRNA(Sec). ATP + L-Serine + tRNA(Sec) <=> AMP + Diphosphate + L-Seryl-tRNA(Sec) (R08218, EC 6.1.1.11). Catalysed by seryl-tRNA synthetase: AMEC673_10350.

## Other genes on the map
  AMEC673_t19599: tRNA-Ala [K14218]
  AMEC673_t19607: tRNA-Ala [K14218]
  AMEC673_t19647: tRNA-Ala [K14218]
  AMEC673_t19709: tRNA-Ala [K14218]
  AMEC673_t19731: tRNA-Ala [K14218]
  AMEC673_t19743: tRNA-Ala [K14218]
  AMEC673_t19601: tRNA-Arg [K14219]
  AMEC673_t19617: tRNA-Arg [K14219]
  AMEC673_t19621: tRNA-Arg [K14219]
  AMEC673_t19623: tRNA-Arg [K14219]
  AMEC673_t19723: tRNA-Arg [K14219]
  AMEC673_t19627: tRNA-Asn [K14220]
  AMEC673_t19629: tRNA-Asn [K14220]
  AMEC673_t19677: tRNA-Asp [K14221]
  AMEC673_t19679: tRNA-Asp [K14221]
  AMEC673_t19681: tRNA-Asp [K14221]
  AMEC673_t19683: tRNA-Asp [K14221]
  AMEC673_t19695: tRNA-Cys [K14222]
  AMEC673_t19657: tRNA-Gln [K14223]
  AMEC673_t19663: tRNA-Gln [K14223]
  AMEC673_t19667: tRNA-Gln [K14223]
  AMEC673_t19673: tRNA-Gln [K14223]
  AMEC673_t19649: tRNA-Glu [K14224]
  AMEC673_t19651: tRNA-Glu [K14224]
  AMEC673_t19653: tRNA-Glu [K14224]
  AMEC673_t19655: tRNA-Glu [K14224]
  AMEC673_t19609: tRNA-Gly [K14225]
  AMEC673_t19611: tRNA-Gly [K14225]
  AMEC673_t19697: tRNA-Gly [K14225]
  AMEC673_t19735: tRNA-Gly [K14225]
  AMEC673_t19715: tRNA-His [K14226]
  AMEC673_t19721: tRNA-His [K14226]
  AMEC673_t19597: tRNA-Ile [K14227]
  AMEC673_t19605: tRNA-Ile [K14227]
  AMEC673_t19707: tRNA-Ile [K14227]
  AMEC673_t19729: tRNA-Ile [K14227]
  AMEC673_t19741: tRNA-Ile [K14227]
  AMEC673_t19659: tRNA-Leu [K14228]
  AMEC673_t19665: tRNA-Leu [K14228]
  AMEC673_t19669: tRNA-Leu [K14228]
  AMEC673_t19691: tRNA-Leu [K14228]
  AMEC673_t19693: tRNA-Leu [K14228]
  AMEC673_t19713: tRNA-Leu [K14228]
  AMEC673_t19719: tRNA-Leu [K14228]
  AMEC673_t19727: tRNA-Leu [K14228]
  AMEC673_t19631: tRNA-Lys [K14229]
  AMEC673_t19633: tRNA-Lys [K14229]
  AMEC673_t19635: tRNA-Lys [K14229]
  AMEC673_t19615: tRNA-Met [K14230]
  AMEC673_t19661: tRNA-Met [K14230]
  AMEC673_t19671: tRNA-Met [K14230]
  AMEC673_t19685: tRNA-Met [K14230]
  AMEC673_t19687: tRNA-Met [K14230]
  AMEC673_t19689: tRNA-Met [K14230]
  AMEC673_t19603: tRNA-Phe [K14231]
  AMEC673_t19705: tRNA-Pro [K14232]
  AMEC673_t19711: tRNA-Pro [K14232]
  AMEC673_t19717: tRNA-Pro [K14232]
  AMEC673_t19725: tRNA-Pro [K14232]
  AMEC673_t19619: tRNA-Ser [K14233]
  AMEC673_t19637: tRNA-Ser [K14233]
  AMEC673_t19699: tRNA-Ser [K14233]
  AMEC673_t19701: tRNA-Ser [K14233]
  AMEC673_t19703: tRNA-Ser [K14233]
  AMEC673_t19613: tRNA-Thr [K14234]
  AMEC673_t19733: tRNA-Thr [K14234]
  AMEC673_t19739: tRNA-Thr [K14234]
  AMEC673_t19625: tRNA-Trp [K14235]
  AMEC673_t19745: tRNA-Trp [K14235]
  AMEC673_t19737: tRNA-Tyr [K14236]
  AMEC673_t19639: tRNA-Val [K14237]
  AMEC673_t19641: tRNA-Val [K14237]
  AMEC673_t19643: tRNA-Val [K14237]
  AMEC673_t19645: tRNA-Val [K14237]
  AMEC673_t19675: tRNA-Val [K14237]
